Phenylalanine metabolism - Imperialibacter roseus
KEGG pathway iro00360
Organism: Imperialibacter roseus (Prokaryotes > Bacteria > Bacteroidota > Imperialibacter)
Projected from a reference pathway through KEGG orthologs, so not all of it need apply to this organism.
Only part of this genome's gene assignments is listed here.
Class: Metabolism > Amino acid metabolism

Reactions
- (3S)-3-Hydroxyadipyl-CoA => 3-Oxoadipyl-CoA. (3S)-3-Hydroxyadipyl-CoA + NAD+ <=> 3-Oxoadipyl-CoA + NADH + H+ (R06941, EC 1.1.1.157). Catalysed by 3-hydroxybutyryl-CoA dehydrogenase: RT717_11905.
- Phenylpyruvate => 2-Hydroxyphenylacetate. Phenylpyruvate + Oxygen <=> 2-Hydroxyphenylacetate + CO2 (R01372, EC 1.13.11.27). Catalysed by 4-hydroxyphenylpyruvate dioxygenase: hppD (RT717_22350).
- L-Phenylalanine => 2-Phenylacetamide. L-Phenylalanine + Oxygen <=> 2-Phenylacetamide + CO2 (R00698, EC 1.11.1.21). Catalysed by catalase-peroxidase: katG (RT717_18890).
